FMN biosynthesis in Mycolicibacterium alvei

Class: Cofactor biosynthesis. Proteins placed by automatic annotation (unreviewed entries).

Sub-pathway: FMN from riboflavin (ATP route)
Step 1 of 1: riboflavin kinase (EC 2.7.1.26); FAD synthase (EC 2.7.7.2). Genes: ribF (MALV_13510, A0A6N4UM72)
  riboflavin + ATP = FMN + ADP + H(+) [RHEA:14357]
  FMN + ATP + H(+) = FAD + diphosphate [RHEA:17237]
